Starch and sucrose metabolism in Succinivibrio dextrinosolvens H5
Subsystem of AGORA2 Succinivibrio dextrinosolvens H5, a genome-scale metabolic model of Succinivibrio dextrinosolvens H5, version 2.01. It holds 13 reactions and 8 genes.

reaction | equation | compartment | EC | gene rule | PMID
Amylomaltase (maltotriose) | Maltose + maltotriose → D-glucose + Maltotetraose | cytosol | 2.4.1.25 | g.244674.CDS.1027 | -
beta-glucosidase (methyl-alpha-D-glucoside) | H2O + alpha-Methyl-D-glucoside ⇌ D-glucose + methanol | cytosol | 3.2.1.21 | g.244674.CDS.1680 | -
beta-glucosidase | H2O + beta-Methylglucoside ⇌ D-glucose + methanol | cytosol | 3.2.1.21 | g.244674.CDS.1680 | -
Amylomaltase (maltotetraose) | Maltose + Maltotetraose → D-glucose + maltopentaose | cytosol | 2.4.1.25 | g.244674.CDS.1027 | -
Amylomaltase (maltopentaose) | Maltose + maltopentaose → D-glucose + Maltohexaose | cytosol | 2.4.1.25 | g.244674.CDS.1027 | -
Amylomaltase (maltohexaose) | Maltose + Maltohexaose → D-glucose + maltoheptaose | cytosol | 2.4.1.25 | g.244674.CDS.1027 | -
1,4-beta-D-Glucan glucohydrolase | cellobiose + H2O → 2 D-glucose | cytosol | 3.2.1.21 | g.244674.CDS.1680 | -
glycogen synthase (ADPGlc) | ADP alpha-D-glucoside(2-) → ADP + Glycogen + H+ | cytosol | 2.4.1.21 | g.244674.CDS.394 | -
glycogen phosphorylase | Glycogen + phosphate → D-Glucose 1-phosphate | cytosol | - | g.244674.CDS.633 | -
3 phospho D glyceroyl phosphate alpha D glucose 1 phosphate 6 phosphotransferase | 3-Phospho-D-glyceroyl phosphate + D-Glucose 1-phosphate ⇌ 3-Phospho-D-glycerate + Alpha-D-Glucose 1,6-bisphosphate | cytosol | - | g.244674.CDS.989 | -
Alpha-Glucosidase | H2O + Maltose → 2 D-glucose | cytosol | 3.2.1.20 | g.244674.CDS.1172 | -
maltose-6-phosphate hydrolase | H2O + Maltose 6-phosphate → D-Glucose 6-phosphate + D-glucose | cytosol | 3.2.1.122 | - | -
maltose O-acetyltransferase | Acetyl-CoA + Maltose ⇌ Acetyl-maltose + CoA | cytosol | 2.3.1.79 | g.244674.CDS.1720 or g.244674.CDS.715 | -